# Glutathione metabolism - Ignicoccus islandicus
KEGG pathway iis00480
Organism: Ignicoccus islandicus (Prokaryotes > Archaea > Thermoproteota > Ignicoccus)
The steps and any description are KEGG's general ones. This genome's genes are matched to them by orthology.
Class: Metabolism > Metabolism of other amino acids

Reactions
  Cys-Gly => Glycine + L-Cysteine. Cys-Gly + H2O <=> L-Cysteine + Glycine (R00899, EC 3.4.11.1). Catalysed by leucyl aminopeptidase: EYM_07705.
  R-S-Cysteinylglycine => S-Substituted L-cysteine + Glycine. R-S-Cysteinylglycine + H2O <=> S-Substituted L-cysteine + Glycine (R04951, EC 3.4.11.1). Catalysed by leucyl aminopeptidase: EYM_07705.
  NADP+ => NADPH. Isocitrate + NADP+ <=> 2-Oxoglutarate + CO2 + NADPH + H+ (R00267, EC 1.1.1.42). Catalysed by isocitrate dehydrogenase: EYM_04935.
  Putrescine => Spermidine. S-Adenosylmethioninamine + Putrescine <=> 5'-Methylthioadenosine + Spermidine (R01920, EC 2.5.1.16). Catalysed by spermidine synthase: EYM_01450.
  Cadaverine => Aminopropylcadaverine. S-Adenosylmethioninamine + Cadaverine <=> 5'-Methylthioadenosine + Aminopropylcadaverine (R08359, EC 2.5.1.16). Catalysed by spermidine synthase: EYM_01450.
